Tryptophan metabolism in Erwinia pyrifoliae (strain DSM 12163 / CIP 106111 / Ep16/96)
Subsystem of Path2Models BMID000000142524, a genome-scale metabolic model of Erwinia pyrifoliae (strain DSM 12163 / CIP 106111 / Ep16/96). It holds 9 reactions and 8 genes.
The model assigns no subsystems; reactions are grouped by the KEGG pathway of their KEGG reaction, so a group may be only a fragment of its pathway. Arrows are two-way because the pipeline did not curate directions.

1. (S)-3-Hydroxybutanoyl-CoA hydro-lyase, EC 4.2.1.-, 4.2.1.116, 4.2.1.17, 4.2.1.55
   H2O + crotonoyl-CoA(4-) ⇌ (S)-3-hydroxybutanoyl-CoA(4-)  (intracellular)
   Genes: EPYR_00243 or EPYR_01280

2. (S)-3-Hydroxybutanoyl-CoA:NAD+ oxidoreductase, EC 1.1.1.157, 1.1.1.211, 1.1.1.35
   H(+) + NADH(2-) + acetoacetyl-CoA(4-) ⇌ (S)-3-hydroxybutanoyl-CoA(4-) + NAD(+)  (intracellular)
   Genes: EPYR_00243 or EPYR_01280

3. 2-oxoadipate dehydrogenase complex, EC 1.2.1.52, 1.2.4.2, 1.8.1.4, 2.3.1.61
   CoA + 2-oxoadipate(2-) + NAD(+) ⇌ NADH(2-) + CO(2) + glutaryl-CoA(5-)  (intracellular)
   Genes: EPYR_02640

4. 3-(indol-3-yl)pyruvate carboxy-lyase [(2-indol-3-yl)acetaldehyde-forming], EC 4.1.1.43, 4.1.1.74
   H(+) + 3-(indol-3-yl)pyruvate ⇌ CO(2) + indole-3-acetaldehyde  (intracellular)
   Genes: EPYR_01238

5. Indole-3-acetaldehyde:NAD+ oxidoreductase, EC 1.2.1.3
   H2O + indole-3-acetaldehyde + NAD(+) ⇌ 2 H(+) + NADH(2-) + indole-3-acetate  (intracellular)
   Genes: EPYR_01634

6. 5-Hydroxyindoleacetaldehyde:NAD+ oxidoreductase, EC 1.2.1.3
   2 H(+) + NADH(2-) + (5-hydroxyindol-3-yl)acetate ⇌ (5-hydroxyindol-3-yl)acetaldehyde + H2O + NAD(+)  (intracellular)
   Genes: EPYR_01634

7. 5-hydroxyindoleacetaldehyde:oxygen oxidoreductase, EC 1.2.3.1
   H(+) + (5-hydroxyindol-3-yl)acetate + hydrogen peroxide ⇌ (5-hydroxyindol-3-yl)acetaldehyde + H2O + dioxygen  (intracellular)
   Genes: EPYR_01634

8. R02670, EC 1.11.1.21, 1.11.1.6
   2 H(+) + 2 hydrogen peroxide + 2 superoxide + Cinnavalininate ⇌ 2 3-hydroxyanthranilate + 4 dioxygen  (intracellular)
   Genes: EPYR_01957 or EPYR_01592

9. Acetyl-CoA:acetyl-CoA C-acetyltransferase, EC 2.3.1.16, 2.3.1.9
   CoA + acetoacetyl-CoA(4-) ⇌ 2 acetyl-CoA(4-)  (intracellular)
   Genes: EPYR_00844